Organism: Sellimonas intestinalis. Proteins placed by automatic annotation (unreviewed entries).

Sub-pathway: D-glyceraldehyde 3-phosphate and beta-D-fructose 6-phosphate from D-ribose 5-phosphate and D-xylulose 5-phosphate (non-oxidative stage)
Step 2 of 3: transaldolase (EC 2.2.1.2). Genes: fsa (DW016_14765, A0A3E3JYL6)
  D-sedoheptulose 7-phosphate + D-glyceraldehyde 3-phosphate = D-erythrose 4-phosphate + beta-D-fructose 6-phosphate [RHEA:17053]

Pathway: pentose phosphate pathway (carbohydrate degradation) in Sellimonas intestinalis.
